Oxidoreductases: acting on CH or CH2 groups (EC 1.17) in the metabolic network seed_Seed176299_10 of Agrobacterium fabrum (strain C58 / ATCC 33970) (Agrobacterium tumefaciens (strain C58))

- 2,3,4,5-Tetrahydrodipicolinate:NADP+ oxidoreductase (rxn02929): NADP(+) + (S)-2,3,4,5-tetrahydrodipicolinate <=> NADPH + H(+) + (S)-2,3-dihydrodipicolinate [cytoplasm]. Genes: peg.174. EC 1.17.1.8
- hypoxanthine:NAD+ oxidoreductase (rxn01297): NADH + xanthine + H(+) <=> NAD(+) + hypoxanthine + H2O [cytoplasm]. Genes: peg.2322 and peg.2323. EC 1.17.1.4
- 2'-Deoxyadenosine 5'-diphosphate:oxidized-thioredoxin 2'-oxidoreductase (rxn05231): ADP + Thioredoxin => trdox + dADP + H2O [cytoplasm]. Genes: peg.62 and peg.63 and peg.64. EC 1.17.4.1
- 2'-Deoxyguanosine 5'-diphosphate:oxidized-thioredoxin 2'-oxidoreductase (rxn05233): GDP + Thioredoxin => dGDP + trdox + H2O [cytoplasm]. Genes: peg.62 and peg.63 and peg.64. EC 1.17.4.1
- 2'-Deoxycytidine diphosphate:oxidized-thioredoxin 2'-oxidoreductase (rxn06076): CDP + Thioredoxin => dCDP + trdox + H2O [cytoplasm]. Genes: peg.62 and peg.63 and peg.64. EC 1.17.4.1
- 2'-Deoxyuridine 5'-diphosphate:oxidized-thioredoxin 2'-oxidoreductase (rxn06075): UDP + Thioredoxin => dUDP + trdox + H2O [cytoplasm]. Genes: peg.62 and peg.63 and peg.64. EC 1.17.4.1
- xanthine:NAD+ oxidoreductase (rxn01522): urate + NADH + H(+) <=> NAD(+) + xanthine + H2O [cytoplasm]. Genes: peg.2322 and peg.2323. EC 1.17.1.4
- isopentenyl-diphosphate:NAD(P)+ oxidoreductase (rxn04113): (2E)-4-hydroxy-3-methylbut-2-enyl diphosphate + NADPH + H(+) => NADP(+) + isopentenyl diphosphate + H2O [cytoplasm]. Genes: peg.774. EC 1.17.1.2
- isopentenyl-diphosphate:NAD+ oxidoreductase (rxn08756): NADH + (2E)-4-hydroxy-3-methylbut-2-enyl diphosphate + H(+) => NAD(+) + isopentenyl diphosphate + H2O [cytoplasm]. Genes: peg.774. EC 1.17.1.2
- R08210 (rxn08352): NADH + (2E)-4-hydroxy-3-methylbut-2-enyl diphosphate + H(+) => dimethylallyl diphosphate + NAD(+) + H2O [cytoplasm]. Genes: peg.774. EC 1.17.1.2
- dimethyallyl diphosphate:NADP+ oxidoreductase (rxn04996): (2E)-4-hydroxy-3-methylbut-2-enyl diphosphate + NADPH + H(+) => dimethylallyl diphosphate + NADP(+) + H2O [cytoplasm]. Genes: peg.774. EC 1.17.1.2
- Formate:NAD+ oxidoreductase (rxn00371): NAD(+) + formate => NADH + CO2 [cytoplasm]. Genes: peg.1573 or peg.2623 or peg.4583. EC 1.17.1.9
